MapMan bin: Phytohormone action > auxin > perception and signal transduction > transcriptional repressor (IAA/AUX)
Species: Spirodela polyrhiza
Database: MapMan bin assignment (PLAZA 5.0)
Identifier: 11.2.2.2
Parent bin: Phytohormone action > auxin > perception and signal transduction

Genes assigned to this bin (18):
Spipo11G0058900, Spipo14G0005100, Spipo14G0005200, Spipo14G0016000, Spipo14G0017600, Spipo21G0009000, Spipo21G0034400, Spipo26G0001900, Spipo27G0007300, Spipo2G0056800, Spipo2G0056900, Spipo3G0080900, Spipo3G0093600, Spipo3G0093700, Spipo4G0073000, Spipo8G0040400, Spipo8G0041900, Spipo9G0008700
